754.3 (emmamglass/Bacterial_Pathogens_GENRE_Database): Nitrotoluene degradation
Organism: Pasteurella dagmatis
4 reactions and 6 genes.
The model file names no subsystems; reactions are grouped by the subsystem or pathway that their identifiers have in BiGG, VMH, KEGG or MetaCyc, so a group may be only a fragment of its pathway.
The model names genes by KEGG entries, such as cthm:CFE_0172. These are probably homologs, not this organism's own genes.

- 2,4-Diamino-6-nitrotoluene <-> 2,4-Diamino-6-hydroxylaminotoluene in the cytosol. rxn07824 (EC 1.12.99.6, 1.2.7.1, 1.2.99.2), encoded by cthm:CFE_0172 or dca:Desca_0348 or dca:Desca_0852.
- Trinitrotoluene + 2 NADPH + 2 H+ <-> 4-Hydroxylamino-2,6-dinitrotoluene + H2O + 2 NADP in the cytosol. rxn07804 (EC 1.-.-.-), encoded by oci:FEZ18_14110 or fek:C1H87_22195 or poi:BOP93_21200.
- 2 NADH + 2 H+ + Trinitrotoluene <-> H2O + 2 NAD + 4-Hydroxylamino-2,6-dinitrotoluene in the cytosol. rxn07807 (EC 1.-.-.-), encoded by oci:FEZ18_14110 or fek:C1H87_22195 or poi:BOP93_21200.
- 2 NADH + 2 H+ + Trinitrotoluene <-> 2-Hydroxylamino-4,6-dinitrotoluene + H2O + 2 NAD in the cytosol. rxn07832 (EC 1.-.-.-), encoded by oci:FEZ18_14110 or fek:C1H87_22195 or poi:BOP93_21200.

Genes: cthm:CFE_0172, dca:Desca_0348, dca:Desca_0852, oci:FEZ18_14110, fek:C1H87_22195, poi:BOP93_21200